DNA damage response > homologous recombination repair (HR) > BRCC regulatory holo-complex > BRCA1-BARD1 E3 ubiquitin ligase heterodimer
Cucumis sativus, MapMan bin assignment (MapMan store resource 536)

Identifier: 14.3.1.1
Parent bin: DNA damage response > homologous recombination repair (HR) > BRCC regulatory holo-complex
Child terms with annotated genes: DNA damage response > homologous recombination repair (HR) > BRCC regulatory holo-complex > BRCA1-BARD1 E3 ubiquitin ligase heterodimer > component BRCA1/BARD1 (3)

DNA damage response > homologous recombination repair (HR) > BRCC regulatory holo-complex > BRCA1-BARD1 E3 ubiquitin ligase heterodimer > component BRCA1/BARD1 (3):
csav3_3g019540, csav3_3g028200, csav3_6g052190
